Organism: Streptococcus pyogenes serotype M1. Proteins placed by automatic annotation (unreviewed entries).

Sub-pathway: S-methyl-5-thio-alpha-D-ribose 1-phosphate from S-methyl-5'-thioadenosine (hydrolase route)
Step 1 of 2: adenosylhomocysteine nucleosidase (EC 3.2.2.9). Genes: pfs (SPy_0447, Q9A160)
  5'-deoxyadenosine + H2O = 5-deoxy-D-ribose + adenine [RHEA:29859]

Pathway: L-methionine biosynthesis via salvage pathway (amino-acid biosynthesis) in Streptococcus pyogenes serotype M1.
